A KEGG organism pathway
Organism: Brachybacterium huguangmaarense (Prokaryotes > Bacteria > Actinomycetota > Brachybacterium)
The steps and any description are KEGG's general ones. This genome's genes are matched to them by orthology.

Genes
BRM3_10805: Rne/Rng family ribonuclease [K08300; EC 3.1.26.12]
eno (BRM3_13365): phosphopyruvate hydratase [K01689; EC 4.2.1.11]
BRM3_07645: polyribonucleotide nucleotidyltransferase [K00962; EC 2.7.7.8]
BRM3_13045: DEAD/DEAH box helicase [K05592; EC 5.6.2.7]
recQ (BRM3_04010): DNA helicase RecQ [K03654; EC 5.6.2.4]
BRM3_10270: DEAD/DEAH box helicase [K03654; EC 5.6.2.4]
rho (BRM3_10005): transcription termination factor Rho [K03628]
BRM3_07695: ribonuclease J [K12574; EC 3.1.-.-]
dnaK (BRM3_09675): molecular chaperone DnaK [K04043]
dnaK (BRM3_14220): molecular chaperone DnaK [K04043]
groL (BRM3_01440): chaperonin GroEL [K04077; EC 5.6.1.7]
groL (BRM3_01840): chaperonin GroEL [K04077; EC 5.6.1.7]
BRM3_06185: RNA degradosome polyphosphate kinase [K00937; EC 2.7.4.1]
ppk2 (BRM3_00880): polyphosphate kinase 2 [K22468; EC 2.7.4.34]
ppk2 (BRM3_03770): polyphosphate kinase 2 [K22468; EC 2.7.4.34]
BRM3_04240: CCA tRNA nucleotidyltransferase [K00970; EC 2.7.7.19]

The pathway described above: RNA degradation - Brachybacterium huguangmaarense
KEGG pathway bhq03018
Class: Genetic Information Processing > Folding, sorting and degradation

The correct processing, quality control and turnover of cellular RNA molecules are critical to many aspects in the expression of genetic information. In eukaryotes, two major pathways of mRNA decay exist and both pathways are initiated by poly(A) shortening of the mRNA. In the 5' to 3' pathway, this is followed by decapping which then permits the 5' to 3' exonucleolytic degradation of transcripts. In the 3' to 5' pathway, the exosome, a large multisubunit complex, plays a key role. The exosome exists in archaeal cells, too. In bacteria, endoribonuclease E, a key enzyme involved in RNA decay and processing, organizes a protein complex called degradosome. RNase E or R interacts with the phosphate-dependent exoribonuclease polynucleotide phosphorylase, DEAD-box helicases, and additional factors in the RNA-degrading complex.
